Organism: Setaria italica
Source: MapMan bin assignment (PLAZA 5.0)

Genes assigned to this bin (2):
- Seita.2G304300
- Seita.3G216800

MapMan bin: Protein biosynthesis > aminoacyl-tRNA synthetase activities > cysteine-tRNA ligase
Identifier: 17.2.5
Parent bin: Protein biosynthesis > aminoacyl-tRNA synthetase activities
